# Drug metabolism - other enzymes - Okibacterium fritillariae MBRM-U4
KEGG pathway ofr00983
Organism: Okibacterium fritillariae MBRM-U4
Genes are placed on KEGG's reference pathway by orthology. The organism may not use every step.
Only part of this genome's gene assignments is listed here.
Class: Metabolism > Xenobiotics biodegradation and metabolism

[Reactions]
  6-Methylmercaptopurine => 6-Methylthiopurine 5'-monophosphate ribonucleotide. 6-Methylmercaptopurine + 5-Phospho-alpha-D-ribose 1-diphosphate <=> 6-Methylthiopurine 5'-monophosphate ribonucleotide + Diphosphate (R08238, EC 2.4.2.8). Catalysed by hypoxanthine phosphoribosyltransferase: hpt (ACUWEX_12500).
  Mercaptopurine (INN) => 6-Thioinosine-5'-monophosphate. 6-Mercaptopurine + 5-Phospho-alpha-D-ribose 1-diphosphate <=> 6-Thioinosine-5'-monophosphate + Diphosphate (R08237, EC 2.4.2.8). Catalysed by hypoxanthine phosphoribosyltransferase: hpt.
  6-Thioxanthine 5'-monophosphate => 6-Thioguanosine monophosphate. 6-Thioxanthine 5'-monophosphate + ATP + L-Glutamine + H2O <=> 6-Thioguanosine monophosphate + AMP + Diphosphate + L-Glutamate (R08244, EC 6.3.5.2). Catalysed by GMP synthase (glutamine-hydrolysing): guaA (ACUWEX_04155).
  Tioguanine (INN) => 6-Thioguanosine monophosphate. Thioguanine + 5-Phospho-alpha-D-ribose 1-diphosphate <=> 6-Thioguanosine monophosphate + Diphosphate (R08245, EC 2.4.2.8). Catalysed by hypoxanthine phosphoribosyltransferase: hpt.
